N-acetylneuraminate degradation in Nostoc minutum NIES-26

Class: Amino-sugar metabolism. Proteins placed by automatic annotation (unreviewed entries).

Sub-pathway: D-fructose 6-phosphate from N-acetylneuraminate
Step 3 of 5: N-acylglucosamine-6-phosphate 2-epimerase (EC 5.1.3.9). Genes: A6770_11685 (A0A367RVL4)
  an N-acyl-D-glucosamine 6-phosphate = an N-acyl-D-mannosamine 6-phosphate [RHEA:23932]
